# Streptococcus sp. CNU 77-61

Carbohydrate-active enzymes of this genome, by CAZy family (locus or protein name [GenBank protein]).
Taxonomy ID: 2684658
Lineage: cellular organisms; Bacteria; Bacillati; Bacillota; Bacilli; Lactobacillales; Streptococcaceae; Streptococcus; unclassified Streptococcus
Glycoside Hydrolases (GH) in 31 proteins; GlycosylTransferases (GT) in 19 proteins; Carbohydrate Esterases (CE) in 1 proteins; Carbohydrate-Binding Modules (CBM) in 8 proteins

GH1 (6): GP482_02705 (AscB) [QGZ27115.1]; GP482_03805 [QGZ27309.1]; GP482_09240 (LacG) [QGZ28281.1]; GP482_02785 [QGZ27131.1]; GP482_03885 [QGZ27325.1]; GP482_09135 [QGZ28260.1]
GH13 (3): GP482_09300 [QGZ28293.1]; GP482_02875 [QGZ27148.1]; GP482_09295 (GtfA) [QGZ28292.1]
GH13+CBM26+CBM26 (1): GP482_05720 [QGZ27668.1]
GH16 (3): GP482_07220 [QGZ27959.1]; GP482_07190 [QGZ27953.1]; GP482_07185 [QGZ27952.1]
GH23 (2): GP482_09535 [QGZ28337.1]; GP482_02860 [QGZ27145.1]
GH25 (2): GP482_04555 [QGZ27451.1]; GP482_05360 [QGZ27601.1]
GH32 (1): GP482_06575 [QGZ27836.1]
GH36 (1): GP482_09275 [QGZ28288.1]
GH53+CBM61 (1): GP482_09255 [QGZ28284.1]
GH70 (1): GP482_03030 [QGZ27177.1]
GH73 (3): GP482_05170 [QGZ27563.1]; GP482_00185 [QGZ26652.1]; GP482_04280 [QGZ27400.1]
GH77 (1): GP482_04690 (MalQ) [QGZ27476.1]
GH94 (2): GP482_07215 [QGZ27958.1]; GP482_07210 [QGZ27957.1]
GHnc (1): GP482_07945 [QGZ28093.1]
GT2 (7): GP482_04605 [QGZ27460.1]; GP482_02425 [QGZ28349.1]; GP482_04565 [QGZ27452.1]; GP482_00625 [QGZ26732.1]; GP482_02430 [QGZ27068.1]; GP482_00620 [QGZ26731.1]; GP482_04590 [QGZ27457.1]
GT4 (3): GP482_05605 [QGZ27646.1]; GP482_05610 [QGZ27647.1]; GP482_04610 [QGZ28367.1]
GT28 (1): GP482_01320 [QGZ26854.1]
GT35 (1): GP482_04685 (GlgP) [QGZ27475.1]
GT51 (3): GP482_08780 [QGZ28196.1]; GP482_00860 [QGZ26776.1]; GP482_09010 [QGZ28239.1]
GT119 (2): GP482_05340 [QGZ27597.1]; GP482_05110 [QGZ27552.1]
GT125 (1): GP482_01575 [QGZ26904.1]
GTnc (1): GP482_02440 [QGZ27070.1]
CE9 (1): GP482_00745 (NagA) [QGZ26753.1]
CBM13+GH5 (1): GP482_09170 [QGZ28267.1]
CBM41+CBM41+GH13+CBM41+CBM41+CBM48+GH13 (1): GP482_05035 [QGZ27537.1]
CBM50 (2): GP482_07950 [QGZ28094.1]; GP482_06920 [QGZ27902.1]
CBM66+GH32+CBM66 (1): GP482_08905 [QGZ28220.1]